FAD biosynthesis in Caenispirillum salinarum AK4

Class: Cofactor biosynthesis. Proteins placed by automatic annotation (unreviewed entries).

Sub-pathway: FAD from FMN
Step 1 of 1: FAD synthase (EC 2.7.7.2); riboflavin kinase (EC 2.7.1.26). Genes: C882_2405 (K9H432)
  FMN + ATP + H(+) = FAD + diphosphate [RHEA:17237]
  riboflavin + ATP = FMN + ADP + H(+) [RHEA:14357]
